Organism: Diaporthe helianthi. Proteins placed by automatic annotation (unreviewed entries).

Sub-pathway: (R,R)-butane-2,3-diol from pyruvate
Step 2 of 3: acetolactate decarboxylase (EC 4.1.1.5). Genes: DHEL01_v212596 (A0A2P5HFH4), DHEL01_v207515 (A0A2P5HV12), DHEL01_v202628 (A0A2P5I8Z0)
  (2S)-2-acetolactate + H(+) = (R)-acetoin + CO2 [RHEA:21580]

Pathway: (R,R)-butane-2,3-diol biosynthesis (polyol metabolism) in Diaporthe helianthi.
